Organism: Coffea canephora
Source: MapMan bin assignment (PLAZA 5.0)

Subgroup 1 (7):
Cc02_g31540, Cc02_g31570, Cc08_g05690, Cc02_g31520, Cc02_g31580, Cc05_g13290, Cc02_g31600

E1 (1):
Cc01_g14650

E2 (13):
Cc00_g22570, Cc02_g38220, Cc03_g00930, Cc04_g00660, Cc04_g09520, Cc04_g15380, Cc05_g08280, Cc05_g11230, Cc06_g22700, Cc07_g03140, Cc07_g10130, Cc08_g14940, Cc10_g02360

E3 activities (198):
Cc06_g06620, Cc03_g02740, Cc11_g03510, Cc08_g16350, Cc10_g08380, Cc01_g13220, Cc02_g10790, Cc09_g00830, Cc03_g04580, Cc09_g09120, Cc10_g01520, Cc10_g16100, Cc04_g11140, Cc06_g12920, Cc11_g12320, Cc02_g05400, Cc06_g02730, Cc06_g01440, Cc01_g18250, Cc00_g30280, Cc11_g16760, Cc03_g02510, Cc06_g00510, Cc07_g12050, Cc07_g13140,
Cc05_g07440, Cc01_g01850, Cc08_g08340, Cc02_g39720, Cc02_g10980, Cc01_g00890, Cc02_g10070, Cc05_g13670, Cc05_g00600, Cc00_g17030, Cc10_g14580, Cc11_g16320, Cc02_g01560, Cc03_g05390, Cc06_g10160, Cc06_g04760, Cc04_g06840, Cc00_g13320, Cc01_g00280, Cc07_g02600, Cc01_g11590, Cc02_g16240, Cc00_g30460, Cc02_g08020, Cc01_g12740,
Cc10_g01210, Cc07_g08330, Cc00_g04070, Cc11_g09060, Cc04_g08480, Cc10_g04640, Cc06_g13960, Cc07_g03880, Cc02_g04230, Cc04_g12920, Cc02_g17910, Cc01_g11580, Cc10_g08060, Cc05_g12150, Cc04_g05500, Cc02_g37240, Cc01_g11190, Cc06_g22800, Cc01_g12760, Cc02_g33750, Cc11_g13000, Cc07_g03450, Cc06_g15750, Cc10_g06590, Cc01_g04500,
Cc05_g08050, Cc02_g27040, Cc04_g13540, Cc06_g13970, Cc01_g19840, Cc05_g07090, Cc04_g12840, Cc10_g10230, Cc06_g15660, Cc09_g06790, Cc02_g18930, Cc08_g02460, Cc01_g14150, Cc02_g17990, Cc07_g09650, Cc09_g06820, Cc06_g06760, Cc02_g26090, Cc05_g11530, Cc00_g06090, Cc06_g06630, Cc08_g15040, Cc04_g10500, Cc01_g01540, Cc02_g36170,
Cc08_g02930, Cc10_g03400, Cc00_g05130, Cc10_g03520, Cc00_g24530, Cc04_g15150, Cc03_g14080, Cc01_g14520, Cc07_g18890, Cc11_g08810, Cc02_g30350, Cc02_g38670, Cc07_g02910, Cc04_g01320, Cc02_g03340, Cc04_g16210, Cc10_g00490, Cc09_g04050, Cc10_g06570, Cc05_g15020, Cc11_g03280, Cc11_g16300, Cc02_g38340, Cc06_g12760, Cc03_g00480,
Cc06_g08180, Cc02_g18090, Cc10_g14120, Cc05_g16100, Cc02_g34200, Cc02_g27840, Cc06_g04900, Cc11_g07290, Cc07_g00090, Cc00_g23100, Cc02_g07560, Cc01_g02740, Cc06_g11910, Cc08_g02970, Cc06_g13980, Cc01_g07310, Cc11_g06300, Cc07_g17800, Cc05_g15260, Cc06_g03850, Cc02_g26240, Cc02_g13290, Cc01_g02750, Cc01_g10140, Cc07_g05160,
Cc07_g14510, Cc00_g05370, Cc02_g37400, Cc06_g22040, Cc02_g03250, Cc00_g21760, Cc02_g25580, Cc02_g21130, Cc09_g03160, Cc01_g16380, Cc06_g03760, Cc01_g18430, Cc10_g11660, Cc01_g21350, Cc02_g01710, Cc01_g12250, Cc01_g16370, Cc01_g07700, Cc11_g11390, Cc00_g20300, Cc00_g29440, Cc11_g12900, Cc00_g20210, Cc07_g11290, Cc06_g03860,
Cc07_g08260, Cc07_g17420, Cc07_g06640, Cc02_g13140, Cc00_g08700, Cc00_g04430, Cc01_g14350, Cc04_g00640, Cc11_g16030, Cc02_g24800, Cc01_g00880, Cc02_g18950, Cc08_g03170, Cc07_g02430, Cc05_g10240, Cc02_g15710, Cc11_g14570, Cc05_g00590, Cc11_g09640, Cc07_g14540, Cc02_g39440, Cc06_g03520, Cc03_g05610

Polyubiquitination (10):
Cc01_g08650, Cc01_g12630, Cc02_g08050, Cc04_g11140, Cc06_g06310, Cc07_g00090, Cc07_g18890, Cc10_g14580, Cc11_g07010, Cc11_g16030

Receptor regulatory (3):
Cc02_g07270, Cc10_g03460, Cc07_g05240

MapMan bin: Protein homeostasis > ubiquitin-proteasome system > ubiquitin-fold protein conjugation > ubiquitin conjugation (ubiquitylation)
Identifier: 19.2.2.1
Parent bin: Protein homeostasis > ubiquitin-proteasome system > ubiquitin-fold protein conjugation
Child terms with annotated genes: Protein homeostasis > ubiquitin-proteasome system > ubiquitin-fold protein conjugation > ubiquitin conjugation (ubiquitylation) > ubiquitin-fold protein (UBQ) (7); Protein homeostasis > ubiquitin-proteasome system > ubiquitin-fold protein conjugation > ubiquitin conjugation (ubiquitylation) > ubiquitin-activating E1 protein (UBA) (1); Protein homeostasis > ubiquitin-proteasome system > ubiquitin-fold protein conjugation > ubiquitin conjugation (ubiquitylation) > ubiquitin-conjugating E2 protein (UBC) (13); Protein homeostasis > ubiquitin-proteasome system > ubiquitin-fold protein conjugation > ubiquitin conjugation (ubiquitylation) > ubiquitin-ligase E3 activities (198); Protein homeostasis > ubiquitin-proteasome system > ubiquitin-fold protein conjugation > ubiquitin conjugation (ubiquitylation) > polyubiquitination (10); Protein homeostasis > ubiquitin-proteasome system > ubiquitin-fold protein conjugation > ubiquitin conjugation (ubiquitylation) > ubiquitin receptor regulatory protein (DA1) (3)
